Naphthalene degradation - Bacillus smithii
KEGG pathway bsm00626
Organism: Bacillus smithii (Prokaryotes > Bacteria > Bacilli > Bacillus)
The steps and any description are KEGG's general ones. This genome's genes are matched to them by orthology.
Class: Metabolism > Xenobiotics biodegradation and metabolism

## Reactions
* 1-Hydroxymethylnaphthalene => 1-Naphthaldehyde. 1-Hydroxymethylnaphthalene + NAD+ <=> 1-Naphthaldehyde + NADH + H+ (R06917, EC 1.1.1.1). Catalysed by alcohol dehydrogenase, propanol-preferring: BSM4216_0410, BSM4216_0631, BSM4216_1809.
* (2-Naphthyl)methanol => 2-Naphthaldehyde. (2-Naphthyl)methanol + NAD+ <=> 2-Naphthaldehyde + NADH + H+ (R06927, EC 1.1.1.1). Catalysed by alcohol dehydrogenase, propanol-preferring: BSM4216_0410, BSM4216_0631, BSM4216_1809.
